Path2Models BMID000000141476: Biosynthesis of siderophore group nonribosomal peptides
Organism: cyanobacterium UCYN-A
1 reaction and 2 genes.
The model assigns no subsystems; reactions are grouped by the KEGG pathway of their KEGG reaction, so a group may be only a fragment of its pathway. Arrows are two-way because the pipeline did not curate directions.

- chorismate(2-) ⇌ isochorismate(2-) in the intracellular. chorismate hydroxymutase (EC 5.4.4.2, 5.4.99.6), encoded by UCYN_05240 or MetaCyc_GI71_504_MONOMER. KEGG R01717.

Genes: UCYN_05240, MetaCyc_GI71_504_MONOMER